# Vesicle trafficking > endocytic trafficking > ESCRT-mediated sorting > ESCRT-II complex > component VPS36

Organism: Spirodela polyrhiza
Source: MapMan bin assignment (PLAZA 5.0)

Genes assigned to this bin (1):
- Spipo22G0020900

Identifier: 22.4.1.2.3
Parent bin: Vesicle trafficking > endocytic trafficking > ESCRT-mediated sorting > ESCRT-II complex
